# Pyruvate Decarboxylation to Acetyl-CoA (SMP0309876, PW315533)

Organism: Bacteroides fluxus YIT 12057
Category: Metabolite Pathway / Metabolic
Propagated by homology from SMP0002095

## Description
The multi-enzyme complex catalyze three reactions that constitute a cycle, which is an essential source of acetyl-CoA. Pyruvate dehydrogenase E1 and dihydrolipoyllysine-residue acetyltransferase catalyzes pyruvic acid to acetyl-CoA and CO2. Acetyl-CoA is required for the TCA cycle. Lipoamide dehydrogenase reduces NAD+ to NADH.

## Reactions among these elements
1. Pyruvic acid + a [pyruvate dehydrogenase E2 protein] N6-lipoyl-L-lysine + Hydrogen Ion => a [pyruvate dehydrogenase E2 protein] N6-S-acetyldihydrolipoyl-L-lysine + Carbon dioxide; catalysed by pyruvate dehydrogenase
2. NAD + Coenzyme A + Pyruvic acid => Acetyl-CoA + Carbon dioxide + NADH

## Proteins
Dihydrolipoamide acetyltransferase component of pyruvate dehydrogenase complex; Dihydrolipoyl dehydrogenase; Pyruvate dehydrogenase

## Genes in the diagram
HMPREF9446_00697, HMPREF9446_01372, HMPREF9446_02761

## Compounds and other labels in the diagram
a [pyruvate dehydrogenase E2 protein] N6-dihydrolipoyl-L-lysine; a [pyruvate dehydrogenase E2 protein] N6-lipoyl-L-lysine; a [pyruvate dehydrogenase E2 protein] N6-S-acetyldihydrolipoyl-L-lysine; Acetyl-CoA; Carbon dioxide; Coenzyme A; diphosphate; Hydrogen Ion; NAD; NADH; Protein; Pyruvic acid; Thiamine